rubber biosynthesis

Organism: Medicago truncatula
Source: MtruncatulaCyc table of 20230103 (computationally predicted pathway/genome database)

Identifier: PWY-5815
Pathway class: Polyterpenoid Biosynthesis
Linked pathways: (2E,6E)-farnesyl diphosphate -> trans, trans-farnesyl diphosphate biosynthesis
Expected taxonomic range: Viridiplantae
Expected taxonomic range: Viridiplantae
References: PMID 17545224, 16749048, 14622254, 15010614

Summary (from the reference record of this pathway):
Natural rubber, an important raw material in an enormous number of products is currently produced commercially only from Hevea brasiliensis. Although Over 2000 plant species capable of producing rubber have been identified, H. brasiliensis is one of the few that synthesize high molecular weight rubber required for the production of high quality rubber products. Natural rubber is produced from latex which is the cytoplasmic content of latecifers or latex vessels of H. brasiliensis[PMID 17545224]. The chemical composition of natural rubber is polyisoprene (cis-1,4-polyisoprene), a high molecular weight polymer formed from the sequential condensation of isopentenyl diphosphate (IDP) units in cis configuration. Natural rubber biosynthesis is a side-branch of the isoprenoid pathway. Its biosynthesis is carried out by a membrane bound cis-prenyltransferase called rubber transferase enzyme (EC 2.5.1.20). rubber transferase require an allylic pyrophosphate (APP) and isopentenyl pyrophosphate (IPP) to initiate and elongate the rubber molecule respectively and a divalent cation, such as Mg2+ or Mn2+ as cofactor [PMID 16749048] [PMID 14622254]. Short chain allylic diphosphates initiator molecules are synthesized from IDP by trans-prenyltransferases [PMID 16749048]. Although conventionally the cytoplasmic mevalonate (MVA) pathway was considered as the source of IDP for the biosynthesis of rubber, recent studies suggest that plastidic5-hosphate/2-C-methyl-D-erythritol 4-phosphate (MEP) pathway may provide an alternative means of generating IDP for cis-polyisoprene synthesis [PMID 15010614].

Steps:
1. 3-methylbut-3-en-1-yl diphosphate + rubber => rubber + diphosphate (EC 2.5.1.20; RXN-9137)
   enzyme: rubber cis-polyprenyltransferase, encoded by MtrunA17_Chr1g0199941
2. (2E,6E)-farnesyl diphosphate + 3-methylbut-3-en-1-yl diphosphate => 2-cis,6-trans,10-trans-geranylgeranyl diphosphate + diphosphate (EC 2.5.1; RXN0-5180)
   no enzyme is linked to this step in the database

Genes (1): MtrunA17_Chr1g0199941
